PWY66-429 in Microchloropsis gaditana
Subsystem of 16bestgem Nannochloropsis gaditana, a genome-scale metabolic model of Microchloropsis gaditana. It holds 4 reactions and 25 genes.

1. Acetyl-CoA:carbon-dioxide ligase (ADP-forming) (ACETYL-COA-CARBOXYLTRANSFER-RXN)
   ATP + acetyl-CoA + hydrogencarbonate → ADP + phosphate + malonyl-CoA + H+  (cytosol)
   Genes: (rbcL) or (Naga_100056g6) or (Naga_101049g3) or (Naga_101620g1)

2. malonyl-ACP:[acyl-carrier-protein] transferase (MALONYL-COA-ACP-TRANSACYL-RXN)
   malonyl-CoA + a soluble [acyl-carrier protein] → CoA + a malonyl-[acp]  (cytosol)
   Genes: (Naga_100046g34) or (Naga_100011g47)

3. beta-ketoacyl-acyl-carrier-protein synthase ii (3-OXOACYL-ACP-SYNTH-BASE-RXN)
   an acetyl-[acp] + a malonyl-[acp] + H+ → a soluble [acyl-carrier protein] + an acetoacetyl-[acp] + CO2  (cytosol)
   Genes: (Naga_100004g8) or (Naga_100002g173) or (Naga_101877g1) or (Naga_100004g8 and Naga_100002g173) or (Naga_102202g1 and Naga_100124g1) or (Naga_102381g1 and Naga_102303g1 and Naga_100086g24 and Naga_101811g1 and Naga_100022g68 and Naga_102722g1 and Naga_102879g1) or (Naga_100093g2) or (Naga_101498g1)

4. acetyl-CoA:[acyl-carrier-protein] S-acetyltransferase (ACP-S-ACETYLTRANSFER-RXN)
   acetyl-CoA + a soluble [acyl-carrier protein] ⇌ CoA + an acetyl-[acp]  (cytosol)
   Genes: (Naga_100594g3) or (Naga_100008g2) or (Naga_100258g1) or (Naga_100257g2) or (Naga_100006g108)

Genes: Naga_100004g8, Naga_100002g173, Naga_101877g1, Naga_102202g1, Naga_100124g1, Naga_102381g1, Naga_102303g1, Naga_100086g24, Naga_101811g1, Naga_100022g68, Naga_102722g1, Naga_102879g1, Naga_100093g2, Naga_101498g1, rbcL, Naga_100056g6, Naga_101049g3, Naga_101620g1, Naga_100594g3, Naga_100008g2, Naga_100258g1, Naga_100257g2, Naga_100006g108, Naga_100046g34, Naga_100011g47